# Propanoate metabolism - Cyanobacterium aponinum
KEGG pathway can00640
Organism: Cyanobacterium aponinum (Prokaryotes > Bacteria > Cyanobacteriota > Cyanobacterium)
The steps and any description are KEGG's general ones. This genome's genes are matched to them by orthology.
Class: Metabolism > Carbohydrate metabolism

## Reactions
Oxaloacetate + Propanoyl-CoA <=> 2-Methylcitrate. 2-Methylcitrate + CoA <=> Propanoyl-CoA + Oxaloacetate + H2O (R00931, EC 2.3.3.5). Catalysed by 2-methylcitrate synthase: Cyan10605_0126.
(Z)-But-2-ene-1,2,3-tricarboxylate <=> (2S,3R)-3-Hydroxybutane-1,2,3-tricarboxylate. (2S,3R)-3-Hydroxybutane-1,2,3-tricarboxylate <=> (Z)-But-2-ene-1,2,3-tricarboxylate + H2O (R04425, EC 4.2.1.99). Catalysed by aconitate hydratase 2 / 2-methylisocitrate dehydratase: Cyan10605_1642.
Propanoyl-CoA <=> Propionyladenylate. Propionyladenylate + CoA <=> AMP + Propanoyl-CoA (R00926, EC 6.2.1.1). Catalysed by acetyl-CoA synthetase: Cyan10605_1601.
Propionyladenylate <=> Propanoate. ATP + Propanoate <=> Diphosphate + Propionyladenylate (R01354, EC 6.2.1.1). Catalysed by acetyl-CoA synthetase: Cyan10605_1601.
2-Oxobutanoate <=> Propanoyl-CoA. 2-Oxobutanoate + CoA <=> Propanoyl-CoA + Formate (R06987, EC 2.3.1.54). Catalysed by formate C-acetyltransferase: Cyan10605_1890.
Enzyme N6-(dihydrolipoyl)lysine => Enzyme N6-(lipoyl)lysine. Enzyme N6-(dihydrolipoyl)lysine + NAD+ <=> Enzyme N6-(lipoyl)lysine + NADH + H+ (R07618, EC 1.8.1.4). Catalysed by dihydrolipoyl dehydrogenase: Cyan10605_1726.
Propanoate <=> Propanoyl phosphate. ATP + Propanoate <=> ADP + Propanoyl phosphate (R01353, EC 2.7.2.1). Catalysed by acetate kinase: Cyan10605_1703.
Acetyl-CoA => Malonyl-CoA. ATP + Acetyl-CoA + HCO3- <=> ADP + Orthophosphate + Malonyl-CoA (R00742, EC 6.4.1.2). Catalysed by acetyl-CoA carboxylase, biotin carboxylase subunit: Cyan10605_2502; acetyl-CoA carboxylase carboxyl transferase subunit alpha: Cyan10605_0454; acetyl-CoA carboxylase carboxyl transferase subunit beta: Cyan10605_1842; acetyl-CoA carboxylase biotin carboxyl carrier protein: Cyan10605_2579.
Succinate <=> Succinyl-CoA. ATP + Succinate + CoA <=> ADP + Orthophosphate + Succinyl-CoA (R00405, EC 6.2.1.5). Catalysed by succinyl-CoA synthetase alpha subunit: Cyan10605_0749; succinyl-CoA synthetase beta subunit: Cyan10605_1126.
2-Hydroxybutanoic acid <=> 2-Oxobutanoate. 2-Hydroxybutanoic acid + NAD+ <=> 2-Oxobutanoate + NADH + H+ (R01000, EC 1.1.1.27). Catalysed by L-lactate dehydrogenase: Cyan10605_1816.
